pentose phosphate pathway (non-oxidative branch) in Desmarestia herbacea
Subsystem of 16bestgem Desmarestia herbacea MALE, a genome-scale metabolic model of Desmarestia herbacea. It holds 5 reactions and 15 genes.

- D-sedoheptulose 7-phosphate + D-glyceraldehyde 3-phosphate <=> D-ribose 5-phosphate + D-xylulose 5-phosphate in the cytosol. Sedoheptulose-7-phosphate:D-glyceraldehyde-3-phosphate, encoded by (D_herbacea_M_contig457_11156_1) or (D_herbacea_M_contig8_14928_1 and D_herbacea_M_contig8_14929_1) or (D_herbacea_M_contig8_14939_1) or (D_herbacea_M_contig18_4201_1) or (D_herbacea_M_contig156_3134_1) or (D_herbacea_M_contig8_14929_1).
- D-ribose 5-phosphate <=> D-ribulose 5-phosphate in the cytosol. D-Ribose-5-phosphate ketol-isomerase, encoded by (D_herbacea_M_contig165_3605_1) or (D_herbacea_M_contig97_16158_1) or (D_herbacea_M_contig8_14980_1) or (D_herbacea_M_contig8_14980_1 and D_herbacea_M_contig165_3605_1) or (D_herbacea_M_contig298_7952_1).
- D-ribulose 5-phosphate <=> D-xylulose 5-phosphate in the cytosol. D-Ribulose-5-phosphate 3-epimerase, encoded by (D_herbacea_M_contig327_8768_1) or (D_herbacea_M_contig536_12438_1) or (D_herbacea_M_contig327_8768_1 and D_herbacea_M_contig536_12438_1) or (D_herbacea_M_contig442_10983_1).
- D-erythrose 4-phosphate + D-xylulose 5-phosphate <=> β-D-fructofuranose 6-phosphate + D-glyceraldehyde 3-phosphate in the cytosol. D-Fructose 6-phosphate:D-glyceraldehyde-3-phosphate glycolaldehyde transferase, encoded by (D_herbacea_M_contig457_11156_1) or (D_herbacea_M_contig156_3134_1) or (D_herbacea_M_contig18_4201_1) or (D_herbacea_M_contig8_14928_1 and D_herbacea_M_contig8_14929_1) or (D_herbacea_M_contig8_14939_1) or (D_herbacea_M_contig8_14929_1).
- D-sedoheptulose 7-phosphate + D-glyceraldehyde 3-phosphate <=> β-D-fructofuranose 6-phosphate + D-erythrose 4-phosphate in the cytosol. Sedoheptulose-7-phosphate:D-glyceraldehyde-3-phosphate, encoded by (D_herbacea_M_contig373_9589_1 and D_herbacea_M_contig41_10438_1) or (D_herbacea_M_contig373_9589_1) or (D_herbacea_M_contig41_10438_1).